# Pyruvate metabolism - Acropora millepora
KEGG pathway amil00620
Organism: Acropora millepora (Eukaryotes > Animals > other Eumetazoa > Cnidarians)
Projected from a reference pathway through KEGG orthologs, so not all of it need apply to this organism.
Class: Metabolism > Carbohydrate metabolism

## Pyruvate oxidation, pyruvate => acetyl-CoA (module M00307, complete in this genome)
1) Pyruvate + Thiamin diphosphate => 2-(alpha-Hydroxyethyl)thiamine diphosphate. Pyruvate + Thiamin diphosphate <=> 2-(alpha-Hydroxyethyl)thiamine diphosphate + CO2 (R00014, EC 1.2.4.1). Catalysed by pyruvate dehydrogenase E1 component subunit alpha: 114974742; pyruvate dehydrogenase E1 component subunit beta: 114955754.
2) 2-(alpha-Hydroxyethyl)thiamine diphosphate + Enzyme N6-(lipoyl)lysine <=> [Dihydrolipoyllysine-residue acetyltransferase] S-acetyldihydrolipoyllysine + Thiamin diphosphate (R03270, EC 1.2.4.1). Catalysed by pyruvate dehydrogenase E1 component subunit alpha: 114974742; pyruvate dehydrogenase E1 component subunit beta: 114955754.
3) [Dihydrolipoyllysine-residue acetyltransferase] S-acetyldihydrolipoyllysine <=> Acetyl-CoA + Enzyme N6-(dihydrolipoyl)lysine. Acetyl-CoA + Enzyme N6-(dihydrolipoyl)lysine <=> CoA + [Dihydrolipoyllysine-residue acetyltransferase] S-acetyldihydrolipoyllysine (R02569, EC 2.3.1.12). Catalysed by pyruvate dehydrogenase E2 component (dihydrolipoyllysine-residue acetyltransferase): 114970871.
  Alternative to steps 1-3: Pyruvate => Acetyl-CoA. Pyruvate + CoA + NAD+ <=> Acetyl-CoA + CO2 + NADH + H+ (R00209, EC 1.2.1.104). Catalysed by pyruvate dehydrogenase E1 component subunit alpha: 114974742; pyruvate dehydrogenase E1 component subunit beta: 114955754; dihydrolipoyl dehydrogenase: 114947985; pyruvate dehydrogenase E2 component (dihydrolipoyllysine-residue acetyltransferase): 114970871.
4) Enzyme N6-(dihydrolipoyl)lysine <=> Enzyme N6-(lipoyl)lysine. Enzyme N6-(dihydrolipoyl)lysine + NAD+ <=> Enzyme N6-(lipoyl)lysine + NADH + H+ (R07618, EC 1.8.1.4). Catalysed by dihydrolipoyl dehydrogenase: 114947985.

## Further reactions
  (S)-Malate <=> Pyruvate + CO2. (S)-Malate + NADP+ <=> Pyruvate + CO2 + NADPH + H+ (R00216, EC 1.1.1.40). Catalysed by malate dehydrogenase (oxaloacetate-decarboxylating)(NADP+): 114959647.
  Oxaloacetate <=> (S)-Malate. (S)-Malate + NAD+ <=> Oxaloacetate + NADH + H+ (R00342, EC 1.1.1.37). Catalysed by malate dehydrogenase: 114956349; malate dehydrogenase: 114957483, 114957484.
  Phosphoenolpyruvate => Pyruvate. ATP + Pyruvate <=> ADP + Phosphoenolpyruvate (R00200, EC 2.7.1.40). Catalysed by pyruvate kinase: 114975928.
  Acetyl phosphate => Acetate. Acetyl phosphate + H2O <=> Acetate + Orthophosphate (R00317, EC 3.6.1.7). Catalysed by acylphosphatase: 114973905.
  Acetate <=> Acetyl adenylate. ATP + Acetate <=> Diphosphate + Acetyl adenylate (R00316, EC 6.2.1.1). Catalysed by acetyl-CoA synthetase: 114953294, 114962367.
  Acetyl adenylate <=> Acetyl-CoA. Acetyl adenylate + CoA <=> AMP + Acetyl-CoA (R00236, EC 6.2.1.1). Catalysed by acetyl-CoA synthetase: 114953294, 114962367.
  Acetyl-CoA => Acetoacetyl-CoA. 2 Acetyl-CoA <=> CoA + Acetoacetyl-CoA (R00238, EC 2.3.1.9). Catalysed by acetyl-CoA C-acetyltransferase: 114954665, 114959648.
  Pyruvate => Oxaloacetate. ATP + Pyruvate + HCO3- <=> ADP + Orthophosphate + Oxaloacetate (R00344, EC 6.4.1.1). Catalysed by pyruvate carboxylase: 114971032.
  Acetyl-CoA => Malonyl-CoA. ATP + Acetyl-CoA + HCO3- <=> ADP + Orthophosphate + Malonyl-CoA (R00742, EC 6.4.1.2). Catalysed by acetyl-CoA carboxylase / biotin carboxylase 1: 114956195.
  (R)-Lactate => Pyruvate. (R)-Lactate + 2 Ferricytochrome c <=> Pyruvate + 2 Ferrocytochrome c + 2 H+ (R00197, EC 1.1.2.4). Catalysed by D-lactate dehydrogenase (cytochrome): 114955511.
  Phosphoenolpyruvate => Pyruvate. Nucleoside triphosphate + Pyruvate <=> NDP + Phosphoenolpyruvate (R02320, EC 2.7.1.40). Catalysed by pyruvate kinase: 114975928.
  Oxaloacetate <=> Phosphoenolpyruvate. GTP + Oxaloacetate <=> GDP + Phosphoenolpyruvate + CO2 (R00431, EC 4.1.1.32). Catalysed by phosphoenolpyruvate carboxykinase (GTP): 114966513, 114966514.
  Oxaloacetate <=> Phosphoenolpyruvate. ITP + Oxaloacetate <=> IDP + Phosphoenolpyruvate + CO2 (R00726, EC 4.1.1.32). Catalysed by phosphoenolpyruvate carboxykinase (GTP): 114966513, 114966514.
  (S)-Malate <=> Fumarate. (S)-Malate <=> Fumarate + H2O (R01082, EC 4.2.1.2). Catalysed by fumarate hydratase, class II: 114956801, 122947522.
  (S)-Lactate <=> Pyruvate. (S)-Lactate + NAD+ <=> Pyruvate + NADH + H+ (R00703, EC 1.1.1.27). Catalysed by L-lactate dehydrogenase: 114963921.
  Ethanol <=> Acetaldehyde. Ethanol + NADP+ <=> Acetaldehyde + NADPH + H+ (R00746, EC 1.1.1.2). Catalysed by alcohol dehydrogenase (NADP+): 114957389, 114957579, 114976714, 122960422.
  Acetaldehyde <=> Acetate. Acetaldehyde + NAD+ + H2O <=> Acetate + NADH + H+ (R00710, EC 1.2.1.3). Catalysed by aldehyde dehydrogenase (NAD+): 114946847, 114949729, 114976551; aldehyde dehydrogenase family 9 member A1: 114969260; aldehyde dehydrogenase family 7 member A1: 114950886.
  Ethanol <=> Acetaldehyde. Ethanol + NAD+ <=> Acetaldehyde + NADH + H+ (R00754, EC 1.1.1.1). Catalysed by S-(hydroxymethyl)glutathione dehydrogenase / alcohol dehydrogenase: 114972821.
  (R)-S-Lactoylglutathione => (R)-Lactate. (R)-S-Lactoylglutathione + H2O <=> Glutathione + (R)-Lactate (R01736, EC 3.1.2.6). Catalysed by hydroxyacylglutathione hydrolase: 114959450, 122964459.
  (R)-Lactaldehyde <=> Methylglyoxal. (R)-Lactaldehyde + NAD+ <=> Methylglyoxal + NADH + H+ (R02527, EC 1.1.1.79). Catalysed by glyoxylate/hydroxypyruvate reductase: 114955132.
  (R)-S-Lactoylglutathione <=> Methylglyoxal. (R)-S-Lactoylglutathione <=> Glutathione + Methylglyoxal (R02530, EC 4.4.1.5). Catalysed by lactoylglutathione lyase: 114964822, 114971740.

## Other genes on the map
  114962840: fumarylacetoacetate hydrolase domain-containing protein 2-like [K29029; EC 5.3.2.2]

## Modules complete in this genome
  Pyruvate oxidation, pyruvate => acetyl-CoA (M00307)
